# Base excision repair - Mesomycoplasma conjunctivae
KEGG pathway mco03410
Organism: Mesomycoplasma conjunctivae (Prokaryotes > Bacteria > Mycoplasmatota > Mesomycoplasma)
Projected from a reference pathway through KEGG orthologs, so not all of it need apply to this organism.
Only part of this genome's gene assignments is listed here.
Class: Genetic Information Processing > Replication and repair

[Genes]
- nfo (MCJ_001130): deoxyribonuclease IV [K01151; EC 3.1.21.2]
- ligA (MCJ_004700): DNA ligase (NAD+) [K01972; EC 6.5.1.2]
- ung (MCJ_001880): uracil-DNA glycosylase [K03648; EC 3.2.2.27]
- fpg (MCJ_003990): formamidopyrimidine-DNA glycosylase [K10563; EC 3.2.2.23, 4.2.99.18]
